One subsystem of EMBL GEMs Xanthomonas campestris pv campestris str ATCC 33913, a genome-scale metabolic model of Xanthomonas campestris pv campestris str ATCC 33913: 35 reactions and 24 genes.
The model file names no subsystems; reactions are grouped by the subsystem or pathway that their identifiers have in BiGG, VMH, KEGG or MetaCyc, so a group may be only a fragment of its pathway.

reaction | equation | compartment | EC | gene rule | PMID
Acetylornithine deacetylase | N2-Acetyl-L-ornithine + H2O -> Acetate + Ornithine | cytosol | 3.5.1.16 | NP_637601.1 | -
Ornithine carbamoyltransferase | Carbamoyl phosphate + Ornithine <-> L-Citrulline + H+ + Phosphate | cytosol | 2.1.3.3 | NP_637604.1 | -
Argininosuccinate synthase | L-Aspartate + ATP + L-Citrulline -> AMP + N(omega)-(L-Arginino)succinate + H+ + Diphosphate | cytosol | 6.3.4.5 | NP_637602.1 | -
Argininosuccinate lyase | N(omega)-(L-Arginino)succinate <-> L-Arginine + Fumarate | cytosol | 4.3.2.1 | NP_637597.1 | -
Arginine decarboxylase | L-Arginine + H+ -> Agmatine + CO2 | cytosol | 4.1.1.19 | NP_639208.2 | -
Arginine succinyltransferase | L-Arginine + Succinyl-CoA -> CoA + H+ + N2-Succinyl-L-arginine | cytosol | 2.3.1.109 | - | -
Succinylarginine dihydrolase | 2 H+ + 2 H2O + N2-Succinyl-L-arginine -> CO2 + 2 Ammonium + N2-Succinyl-L-ornithine | cytosol | 3.5.3.23 | NP_638628.1 | -
Succinylornithine transaminase | 2-Oxoglutarate + N2-Succinyl-L-ornithine -> L-Glutamate + N2-Succinyl-L-glutamate 5-semialdehyde | cytosol | 2.6.1.81 | NP_638628.1 | -
N-acetylglutamate synthase | Acetyl-CoA + L-Glutamate -> N-Acetyl-L-glutamate + CoA + H+ | cytosol | 2.3.1.1 | - | -
Acetylornithine transaminase | N2-Acetyl-L-ornithine + 2-Oxoglutarate <-> N-Acetyl-L-glutamate 5-semialdehyde + L-Glutamate | cytosol | 2.6.1.11 | NP_637735.1 or NP_638628.1 | -
N-acetylornithine deacetylase | N-Acetyl-L-glutamate 5-semialdehyde + H2O -> Acetate + L-Glutamate 5-semialdehyde | cytosol | - | NP_637601.1 | -
L-glutamate 5-semialdehyde dehydratase (spontaneous) | L-Glutamate 5-semialdehyde -> 1-Pyrroline-5-carboxylate + H+ + H2O | cytosol | - | none (spontaneous) | -
1-pyrroline-5-carboxylate dehydrogenase | 1-Pyrroline-5-carboxylate + 2 H2O + NAD+ -> L-Glutamate + H+ + NADH | cytosol | 1.5.1.12 | NP_639180.1 | -
Glutamate 5-kinase | ATP + L-Glutamate -> ADP + L-Glutamate 5-phosphate | cytosol | 2.7.2.11 | NP_637594.2 | -
Glutamate-5-semialdehyde dehydrogenase | L-Glutamate 5-phosphate + H+ + NADPH -> L-Glutamate 5-semialdehyde + NADP+ + Phosphate | cytosol | 1.2.1.41 | NP_637593.1 | -
2-keto-4-methylthiobutyrate transamination | L-Glutamate + 2-keto-4-methylthiobutyrate -> 2-Oxoglutarate + L-Methionine | cytosol | 2.6.1.5, 2.6.1.57 | NP_635492.1 | -
Ornithine transaminase | 2-Oxoglutarate + Ornithine -> L-Glutamate + L-Glutamate 5-semialdehyde | cytosol | 2.6.1.13 | NP_637735.1 | -
Putrescine Transaminase | 2-Oxoglutarate + Putrescine -> 4-Aminobutanal + L-Glutamate | cytosol | 2.6.1.82 | - | -
Aminobutyraldehyde dehydrogenase | 4-Aminobutanal + H2O + NAD+ -> 4-Aminobutanoate + 2 H+ + NADH | cytosol | 1.2.1.3 | NP_636200.1 | -
Pyrroline-5-carboxylate reductase | 1-Pyrroline-5-carboxylate + 2 H+ + NADPH -> NADP+ + L-Proline | cytosol | 1.5.1.2 | NP_638105.1 | -
Proline dehydrogenase | FAD + L-Proline -> 1-Pyrroline-5-carboxylate + FADH2 + H+ | cytosol | 1.5.99.8 | NP_639180.1 | -
Succinylglutamic semialdehyde dehydrogenase | H2O + NAD+ + N2-Succinyl-L-glutamate 5-semialdehyde -> 2 H+ + NADH + N2-Succinyl-L-glutamate | cytosol | 1.2.1.71 | - | -
Succinylglutamate desuccinylase | H2O + N2-Succinyl-L-glutamate -> L-Glutamate + Succinate | cytosol | 3.5.1.96 | - | -
Adenosylmethionine decarboxylase | S-Adenosyl-L-methionine + H+ -> S-Adenosylmethioninamine + CO2 | cytosol | 4.1.1.50 | NP_635867.1 | -
Spermidine synthase | S-Adenosylmethioninamine + Putrescine -> 5-Methylthioadenosine + H+ + Spermidine | cytosol | 2.5.1.16 | NP_636919.1 or NP_639209.1 | -
5  methylthioadenosine phosphorylase | 5-Methylthioadenosine + Phosphate -> Adenine + 5-Methylthio-5-deoxy-D-ribose 1-phosphate | cytosol | 2.4.2.28 | NP_636659.1 | -
5-methylthioribose-1-phosphate isomerase | 5-Methylthio-5-deoxy-D-ribose 1-phosphate <-> 5-Methylthio-5-deoxy-D-ribulose 1-phosphate | cytosol | 5.3.1.23 | NP_636944.1 | -
5-Methylthio-5-deoxy-D-ribulose 1-phosphate dehydratase | 5-Methylthio-5-deoxy-D-ribulose 1-phosphate -> H2O + 2,3-diketo-5-methylthio-1-phosphopentane | cytosol | 4.2.1.109 | NP_637185.1 | -
2 3 diketo 5 methylthio 1 phosphopentane degradation reaction | 3 H2O + 2,3-diketo-5-methylthio-1-phosphopentane -> Formate + 6 H+ + Phosphate + 2-keto-4-methylthiobutyrate | cytosol | - | - | -
Glutathionylspermidine synthetase | ATP + Reduced glutathione + Spermidine -> ADP + Glutathionylspermidine + H+ + Phosphate | cytosol | 6.3.1.8, 6.3.1.9 | NP_638181.1 | -
Glutathionylspermidine amidase | Glutathionylspermidine + H2O -> Reduced glutathione + Spermidine | cytosol | 3.5.1.-, 3.5.1.78 | NP_638181.1 | -
Arginine decarboxylase | L-Arginine + H+ -> Agmatine + CO2 | periplasm | 4.1.1.19 | NP_639208.2 | -
Carbamoyl-phosphate synthase (glutamine-hydrolysing) | 2 ATP + L-Glutamine + H2O + Bicarbonate -> 2 ADP + Carbamoyl phosphate + L-Glutamate + 2 H+ + Phosphate | cytosol | 6.3.5.5 | NP_637206.1 or NP_637208.1 or (NP_637206.1 and NP_637208.1) | -
Succinate-semialdehyde dehydrogenase (NAD) | H2O + NAD+ + Succinic semialdehyde -> 2 H+ + NADH + Succinate | cytosol | 1.2.1.24 | NP_637690.1 | -
Succinate-semialdehyde dehydrogenase (NADP) | H2O + NADP+ + Succinic semialdehyde -> 2 H+ + NADPH + Succinate | cytosol | 1.2.1.79 | NP_636199.1 or NP_636200.1 or NP_637690.1 | -

Subsystem: Arginine and proline metabolism